A KEGG organism pathway
Organism: Corylus avellana (European hazelnut) (Eukaryotes > Plants > Eudicots > Birch family)
Genes are placed on KEGG's reference pathway by orthology. The organism may not use every step.

## Genes
132189037: probable 26S proteasome non-ATPase regulatory subunit 3 [K03033]
132189425: probable 26S proteasome non-ATPase regulatory subunit 3 [K03033]
132166094: probable 26S proteasome non-ATPase regulatory subunit 3 [K03033]
132183741: uncharacterized protein LOC132183741 [K06693]
132185545: uncharacterized protein LOC132185545 [K06693]
132166213: 26S proteasome non-ATPase regulatory subunit 12 homolog [K03035]
132179403: 26S proteasome non-ATPase regulatory subunit 11 homolog [K03036]
132192173: 26S proteasome non-ATPase regulatory subunit 11 homolog [K03036]
132174922: 26S proteasome non-ATPase regulatory subunit 6 homolog [K03037]
132191715: 26S proteasome non-ATPase regulatory subunit 7 homolog A-like [K03038]
132162464: 26S proteasome non-ATPase regulatory subunit 7 homolog A-like [K03038]
RPN8A (132186809): 26S proteasome non-ATPase regulatory subunit 7 homolog
132176042: 26S proteasome non-ATPase regulatory subunit 13 homolog
132174098: 26S proteasome non-ATPase regulatory subunit 13 homolog A-like [K03039]
132176400: 26S proteasome non-ATPase regulatory subunit 14 homolog [K03030]
132167897: 26S proteasome non-ATPase regulatory subunit 14 homolog [K03030]
RPN12A (132174790): 26S proteasome non-ATPase regulatory subunit 8 homolog [K03031]
132184597: protein DSS1 HOMOLOG ON CHROMOSOME V-like [K10881]
132171560: 26S proteasome non-ATPase regulatory subunit 4 homolog [K03029]
RPN10 (132185897): 26S proteasome non-ATPase regulatory subunit 4 homolog [K03029]
132180455: 26S proteasome non-ATPase regulatory subunit 2 homolog
132180502: 26S proteasome non-ATPase regulatory subunit 2 homolog A-like isoform X1 [K03028]
132177186: 26S proteasome non-ATPase regulatory subunit 1 homolog [K03032]
RPN13 (132184391): 26S proteasome regulatory subunit RPN13 [K06691]
RPT1A (132186965): 26S proteasome regulatory subunit 7A [K03061]
132165690: 26S proteasome regulatory subunit 4 homolog
132189868: 26S proteasome regulatory subunit 4 homolog A-like [K03062]
132165754: 26S proteasome regulatory subunit 8 homolog [K03066]
132189388: 26S proteasome regulatory subunit 10B homolog
132183484: 26S proteasome regulatory subunit 10B homolog A-like [K03064]
132170900: 26S proteasome regulatory subunit 6A homolog [K03065]
132171466: 26S proteasome regulatory subunit 6A homolog [K03065]
RPT3 (132163205): 26S proteasome regulatory subunit 6B homolog [K03063]
132177971: proteasome activator subunit 4-like [K06699]
132173364: proteasome activator subunit 4-like [K06699]
132173520: LOW QUALITY PROTEIN: proteasome activator subunit 4-like [K06699]
132188558: proteasome subunit alpha type-6 [K02730; EC 3.4.25.1]
132170879: proteasome subunit alpha type-2-B [K02726; EC 3.4.25.1]
132189463: proteasome subunit alpha type-4-like [K02728; EC 3.4.25.1]
132189474: proteasome subunit alpha type-4-like [K02728; EC 3.4.25.1]
132170949: proteasome subunit alpha type-4 [K02728; EC 3.4.25.1]
132173027: proteasome subunit alpha type-4 [K02728; EC 3.4.25.1]
PAD2 (132170434): proteasome subunit alpha type-7 [K02731; EC 3.4.25.1]
132185061: proteasome subunit alpha type-7-like [K02731; EC 3.4.25.1]
132172479: proteasome subunit alpha type-5 [K02729; EC 3.4.25.1]
PAF1 (132184344): proteasome subunit alpha type-1-A-like [K02725; EC 3.4.25.1]
PAG1 (132162143): proteasome subunit alpha type-3 [K02727; EC 3.4.25.1]
132164629: proteasome subunit beta type-6-like [K02738; EC 3.4.25.1]
PBA1 (132189828): proteasome subunit beta type-6 [K02738; EC 3.4.25.1]
132177536: proteasome subunit beta type-7-B-like [K02739; EC 3.4.25.1]
132178952: proteasome subunit beta type-7-B-like [K02739; EC 3.4.25.1]
PBB2 (132183109): proteasome subunit beta type-7-B [K02739; EC 3.4.25.1]
132184144: proteasome subunit beta type-3-A [K02735; EC 3.4.25.1]
132178622: proteasome subunit beta type-2-A [K02734; EC 3.4.25.1]
132177608: proteasome subunit beta type-5 [K02737; EC 3.4.25.1]
132187029: proteasome subunit beta type-1 [K02732; EC 3.4.25.1]
PBF1 (132186803): proteasome subunit beta type-1-like [K02732; EC 3.4.25.1]
132164251: proteasome subunit beta type-4-like [K02736; EC 3.4.25.1]
132172837: proteasome subunit beta type-4-like [K02736; EC 3.4.25.1]
132162048: probable proteasome inhibitor isoform X1 [K06700]
132180423: cyclin-B1-2-like [K11599]
132180449: cyclin-B1-2-like [K11599]

This pathway is Proteasome - Corylus avellana (European hazelnut).
KEGG pathway cave03050
Class: Genetic Information Processing > Folding, sorting and degradation
